# RNA processing > messenger ribonucleoparticle (mRNP) export > TREX/THO mRNP trafficking complex > THO subcomplex > component THOC5

Organism: Coffea canephora
Source: MapMan bin assignment (PLAZA 5.0)

Genes assigned to this bin (1):
- Cc10_g04060

Identifier: 16.10.1.1.4
Parent bin: RNA processing > messenger ribonucleoparticle (mRNP) export > TREX/THO mRNP trafficking complex > THO subcomplex
